Organism: Sagittula marina. Proteins placed by automatic annotation (unreviewed entries).

Sub-pathway: 5-aminolevulinate from glycine
Step 1 of 1: 5-aminolevulinate synthase (EC 2.3.1.37). Genes: GGQ68_001521 (A0A7W6DLU9), GGQ68_004390 (A0A7W6DZ84)
  succinyl-CoA + glycine + H(+) = 5-aminolevulinate + CO2 + CoA [RHEA:12921]

Sub-pathway: coproporphyrinogen-III from 5-aminolevulinate
Step 1 of 4: porphobilinogen synthase (EC 4.2.1.24). Genes: GGQ68_003944 (A0A7W6DVA9)
  2 5-aminolevulinate = porphobilinogen + 2 H2O + H(+) [RHEA:24064]
Step 2 of 4: hydroxymethylbilane synthase (EC 2.5.1.61). Genes: GGQ68_002778 (A0A7W6DPL6)
  4 porphobilinogen + H2O = hydroxymethylbilane + 4 NH4(+) [RHEA:13185]
Step 4 of 4: uroporphyrinogen decarboxylase (EC 4.1.1.37). Genes: hemE (GGQ68_002779, A0A7W6DNP3)
  uroporphyrinogen III + 4 H(+) = coproporphyrinogen III + 4 CO2 [RHEA:19865]

Sub-pathway: protoporphyrin-IX from protoporphyrinogen-IX
Step 1 of 1. Genes: GGQ68_004046 (A0A7W6GUN8)
  protoporphyrinogen IX + 3 A = protoporphyrin IX + 3 AH2 [RHEA:62000]

Pathway: protoporphyrin-IX biosynthesis (porphyrin-containing compound metabolism) in Sagittula marina.
